# Pyrimidine metabolism - Thermosipho ferrireducens
KEGG pathway tfe00240
Organism: Thermosipho ferrireducens (Prokaryotes > Bacteria > Thermotogota > Thermosipho)
Projected from a reference pathway through KEGG orthologs, so not all of it need apply to this organism.
Class: Metabolism > Nucleotide metabolism

Pyrimidine ribonucleotide biosynthesis, UMP => UDP/UTP,CDP/CTP (module M00052, complete in this genome)
1) UMP <=> UDP. ATP + UMP <=> ADP + UDP (R00158, EC 2.7.4.22). Catalysed by uridylate kinase: JYK00_01590.
2) UDP <=> UTP. ATP + UDP <=> ADP + UTP (R00156, EC 2.7.4.6). Catalysed by nucleoside-diphosphate kinase: ndk (JYK00_04730).
3) UTP => CTP. ATP + UTP + Ammonia <=> ADP + Orthophosphate + CTP (R00571, EC 6.3.4.2). Catalysed by CTP synthase: JYK00_02585. Alternatively: ATP + UTP + L-Glutamine + H2O <=> ADP + Orthophosphate + CTP + L-Glutamate (R00573, EC 6.3.4.2). Catalysed by CTP synthase: JYK00_02585.
4) CTP <=> CDP. ATP + CDP <=> ADP + CTP (R00570, EC 2.7.4.6). Catalysed by nucleoside-diphosphate kinase: ndk.

De novo pyrimidine biosynthesis, glutamine (+ PRPP) => UMP (module M00051, partly present)
1) L-Glutamine => Carbamoyl phosphate. Reaction R00575. No gene is listed for this step.
2) Carbamoyl phosphate => N-Carbamoyl-L-aspartate. Carbamoyl phosphate + L-Aspartate <=> Orthophosphate + N-Carbamoyl-L-aspartate (R01397, EC 2.1.3.2). Catalysed by aspartate carbamoyltransferase: JYK00_01865.
3) N-Carbamoyl-L-aspartate <=> (S)-Dihydroorotate. (S)-Dihydroorotate + H2O <=> N-Carbamoyl-L-aspartate (R01993, EC 3.5.2.3). Catalysed by dihydroorotase: JYK00_01870.
4) (S)-Dihydroorotate <=> Orotate. (S)-Dihydroorotate + NAD+ <=> Orotate + H+ + NADH (R01869, EC 1.3.1.14). Catalysed by dihydroorotate dehydrogenase electron transfer subunit: JYK00_01875; dihydroorotate dehydrogenase (NAD+) catalytic subunit: JYK00_01880.
5) Orotate + 5-Phospho-alpha-D-ribose 1-diphosphate <=> Orotidine 5'-phosphate. Orotidine 5'-phosphate + Diphosphate <=> Orotate + 5-Phospho-alpha-D-ribose 1-diphosphate (R01870, EC 2.4.2.10). Catalysed by orotate phosphoribosyltransferase: JYK00_01890.
6) Orotidine 5'-phosphate => UMP. Orotidine 5'-phosphate <=> UMP + CO2 (R00965, EC 4.1.1.23). Catalysed by orotidine-5'-phosphate decarboxylase: pyrF (JYK00_01885).

Pyrimidine deoxyribonucleotide biosynthesis, UDP => dTTP (module M00938, partly present)
1) UDP => dUDP. dUDP + Thioredoxin disulfide + H2O <=> Thioredoxin + UDP (R02018, EC 1.17.4.1). Catalysed by ribonucleoside-diphosphate reductase alpha chain: JYK00_02070.
2) dUDP <=> dUTP. ATP + dUDP <=> ADP + dUTP (R02331, EC 2.7.4.6). Catalysed by nucleoside-diphosphate kinase: ndk.
3) dUTP => dUMP. Reaction R02100. No gene is listed for this step.
4) dUMP => dTMP. 5,10-Methylenetetrahydrofolate + dUMP + NADPH + H+ <=> Tetrahydrofolate + dTMP + NADP+ (R06613, EC 2.1.1.148). Catalysed by thymidylate synthase (FAD): JYK00_09635.
5) dTMP => dTDP. ATP + dTMP <=> ADP + dTDP (R02094, EC 2.7.4.9). Catalysed by dTMP kinase: tmk (JYK00_03240).
6) dTDP <=> dTTP. ATP + dTDP <=> ADP + dTTP (R02093, EC 2.7.4.6). Catalysed by nucleoside-diphosphate kinase: ndk.

Deoxyribonucleotide biosynthesis, ADP/GDP/CDP/UDP => dATP/dGTP/dCTP/dUTP (module M00053, partly present)
1) ADP => dADP. dADP + Thioredoxin disulfide + H2O <=> Thioredoxin + ADP (R02017, EC 1.17.4.1). Catalysed by ribonucleoside-diphosphate reductase alpha chain: JYK00_02070.
2) dADP => dATP. ATP + dADP <=> ADP + dATP (R01137, EC 2.7.4.6). Catalysed by nucleoside-diphosphate kinase: ndk.
3) New starting compound: GDP => dGDP. dGDP + Thioredoxin disulfide + H2O <=> GDP + Thioredoxin (R02019, EC 1.17.4.1). Catalysed by ribonucleoside-diphosphate reductase alpha chain: JYK00_02070.
4) dGDP => dGTP. ATP + dGDP <=> ADP + dGTP (R01857, EC 2.7.4.6). Catalysed by nucleoside-diphosphate kinase: ndk.
5) New starting compound: CDP => dCDP. dCDP + Thioredoxin disulfide + H2O <=> Thioredoxin + CDP (R02024, EC 1.17.4.1). Catalysed by ribonucleoside-diphosphate reductase alpha chain: JYK00_02070.
6) dCDP <=> dCTP. ATP + dCDP <=> ADP + dCTP (R02326, EC 2.7.4.6). Catalysed by nucleoside-diphosphate kinase: ndk.
7) New starting compound: UDP => dUDP. Reaction R02018 (JYK00_02070), as in step 1 of module M00938.
8) dUDP <=> dUTP. Reaction R02331 (ndk), as in step 2 of module M00938.

Further reactions
5,6-Dihydrouracil <=> 3-Ureidopropionate. 5,6-Dihydrouracil + H2O <=> 3-Ureidopropionate (R02269, EC 3.5.2.2). Catalysed by dihydropyrimidinase: JYK00_08375.
(R)-5,6-Dihydrothymine <=> (R)-3-Ureidoisobutyrate. (R)-5,6-Dihydrothymine + H2O <=> (R)-3-Ureidoisobutyrate (R03055, EC 3.5.2.2). Catalysed by dihydropyrimidinase: JYK00_08375.
Uracil => UMP. UMP + Diphosphate <=> Uracil + 5-Phospho-alpha-D-ribose 1-diphosphate (R00966, EC 2.4.2.9). Catalysed by uracil phosphoribosyltransferase: upp (JYK00_06560).
UMP => Uridine. UMP + H2O <=> Uridine + Orthophosphate (R00963, EC 3.1.3.5). Catalysed by 5'/3'-nucleotidase: surE (JYK00_02495); 5'-nucleotidase / UDP-sugar diphosphatase: JYK00_00085.
Uridine => UMP. ATP + Uridine <=> ADP + UMP (R00964, EC 2.7.1.48). Catalysed by uridine kinase: udk (JYK00_06220), JYK00_07730, JYK00_09385.
Uracil <=> Pseudouridine 5'-phosphate. Uracil + D-Ribose 5-phosphate <=> Pseudouridine 5'-phosphate + H2O (R01055, EC 4.2.1.70). Catalysed by pseudouridylate synthase: JYK00_05440.
Uridine => UMP. UTP + Uridine <=> UDP + UMP (R00967). Catalysed by uridine kinase: udk, JYK00_07730, JYK00_09385.
Uridine => UMP. GTP + Uridine <=> GDP + UMP (R00968, EC 2.7.1.48). Catalysed by uridine kinase: udk, JYK00_07730, JYK00_09385.
Uridine => UMP. ITP + Uridine <=> IDP + UMP (R00970). Catalysed by uridine kinase: udk, JYK00_07730, JYK00_09385.
Uridine <=> Uracil. Uridine + Orthophosphate <=> Uracil + alpha-D-Ribose 1-phosphate (R01876, EC 2.4.2.2). Catalysed by pyrimidine-nucleoside phosphorylase: JYK00_06715.
Uridine => UMP. dGTP + Uridine <=> dGDP + UMP (R01880). Catalysed by uridine kinase: udk, JYK00_07730, JYK00_09385.
Uridine => UMP. dTTP + Uridine <=> dTDP + UMP (R02097). Catalysed by uridine kinase: udk, JYK00_07730, JYK00_09385.
Uridine => UMP. dCTP + Uridine <=> dCDP + UMP (R02327). Catalysed by uridine kinase: udk, JYK00_07730, JYK00_09385.
Uridine => UMP. dUTP + Uridine <=> dUDP + UMP (R02332). Catalysed by uridine kinase: udk, JYK00_07730, JYK00_09385.
dUMP => dUDP. ATP + dUMP <=> ADP + dUDP (R02098, EC 2.7.4.9). Catalysed by dTMP kinase: tmk.
dUMP => Deoxyuridine. dUMP + H2O <=> Deoxyuridine + Orthophosphate (R02102, EC 3.1.3.5). Catalysed by 5'/3'-nucleotidase: surE; 5'-nucleotidase / UDP-sugar diphosphatase: JYK00_00085.
Deoxyuridine => dUMP. ATP + Deoxyuridine <=> ADP + dUMP (R02099, EC 2.7.1.21). Catalysed by thymidine kinase: JYK00_00415.
Deoxyuridine <=> Uracil. Deoxyuridine + Orthophosphate <=> Uracil + 2-Deoxy-D-ribose 1-phosphate (R02484, EC 2.4.2.2). Catalysed by pyrimidine-nucleoside phosphorylase: JYK00_06715.
dTMP => Thymidine. dTMP + H2O <=> Thymidine + Orthophosphate (R01569, EC 3.1.3.5). Catalysed by 5'/3'-nucleotidase: surE; 5'-nucleotidase / UDP-sugar diphosphatase: JYK00_00085.
Thymidine => dTMP. ATP + Thymidine <=> ADP + dTMP (R01567, EC 2.7.1.21). Catalysed by thymidine kinase: JYK00_00415.
Thymidine <=> Thymine + 2-Deoxy-D-ribose 1-phosphate. Thymidine + Orthophosphate <=> Thymine + 2-Deoxy-D-ribose 1-phosphate (R01570, EC 2.4.2.2). Catalysed by pyrimidine-nucleoside phosphorylase: JYK00_06715.
dTTP => dTMP. dTTP + H2O <=> dTMP + Diphosphate (R11323, EC 3.6.1.9, 3.6.1.-). Catalysed by nucleoside triphosphate diphosphatase: mazG (JYK00_06875); nucleoside triphosphate pyrophosphatase: maf (JYK00_04865).
UTP => UMP. UTP + H2O <=> UMP + Diphosphate (R00662, EC 3.6.1.9, 3.6.1.-). Catalysed by nucleoside triphosphate diphosphatase: mazG; nucleoside triphosphate pyrophosphatase: maf.
UTP => dUTP. UTP + Formate <=> dUTP + CO2 + H2O (R11635, EC 1.1.98.6). Catalysed by ribonucleoside-triphosphate reductase (formate): JYK00_01710.
CTP => CMP. CTP + H2O <=> CMP + Diphosphate (R00515, EC 3.6.1.9, 3.6.1.-). Catalysed by nucleoside triphosphate diphosphatase: mazG; nucleoside triphosphate pyrophosphatase: maf.
Cytosine <=> Cytidine. Cytidine + Orthophosphate <=> Cytosine + alpha-D-Ribose 1-phosphate (R02296, EC 2.4.2.2). Catalysed by pyrimidine-nucleoside phosphorylase: JYK00_06715.
Cytidine => CMP. ATP + Cytidine <=> ADP + CMP (R00513, EC 2.7.1.48). Catalysed by uridine kinase: udk, JYK00_07730, JYK00_09385.
CMP => Cytidine. CMP + H2O <=> Cytidine + Orthophosphate (R00511, EC 3.1.3.5). Catalysed by 5'/3'-nucleotidase: surE; 5'-nucleotidase / UDP-sugar diphosphatase: JYK00_00085.
Cytidine => CMP. UTP + Cytidine <=> UDP + CMP (R00516). Catalysed by uridine kinase: udk, JYK00_07730, JYK00_09385.
CMP <=> CDP. ATP + CMP <=> ADP + CDP (R00512, EC 2.7.4.25). Catalysed by CMP/dCMP kinase: JYK00_07975.
dCMP => dUMP. dCMP + H2O <=> dUMP + Ammonia (R01663, EC 3.5.4.12). Catalysed by dCMP deaminase: JYK00_07740.
dCMP => Deoxycytidine. dCMP + H2O <=> Deoxycytidine + Orthophosphate (R01664, EC 3.1.3.5). Catalysed by 5'/3'-nucleotidase: surE; 5'-nucleotidase / UDP-sugar diphosphatase: JYK00_00085.
dCMP <=> dCDP. ATP + dCMP <=> ADP + dCDP (R01665, EC 2.7.4.25). Catalysed by CMP/dCMP kinase: JYK00_07975.
2'-Deoxy-5-hydroxymethylcytidine-5'-diphosphate => 2'-Deoxy-5-hydroxymethylcytidine-5'-triphosphate. 2'-Deoxy-5-hydroxymethylcytidine-5'-diphosphate + ATP <=> 2'-Deoxy-5-hydroxymethylcytidine-5'-triphosphate + ADP (R00139, EC 2.7.4.6). Catalysed by nucleoside-diphosphate kinase: ndk.
Deoxycytidine => Deoxyuridine. Deoxycytidine + H2O <=> Deoxyuridine + Ammonia (R02485, EC 3.5.4.5). Catalysed by cytidine deaminase: JYK00_00265.
Cytidine => CMP. GTP + Cytidine <=> GDP + CMP (R00517, EC 2.7.1.48). Catalysed by uridine kinase: udk, JYK00_07730, JYK00_09385.
Cytidine => CMP. dATP + Cytidine <=> dADP + CMP (R01548). Catalysed by uridine kinase: udk, JYK00_07730, JYK00_09385.
Cytidine => Uridine. Cytidine + H2O <=> Uridine + Ammonia (R01878, EC 3.5.4.5). Catalysed by cytidine deaminase: JYK00_00265.
Cytidine => CMP. dGTP + Cytidine <=> dGDP + CMP (R02091). Catalysed by uridine kinase: udk, JYK00_07730, JYK00_09385.
Cytidine => CMP. dCTP + Cytidine <=> dCDP + CMP (R02371). Catalysed by uridine kinase: udk, JYK00_07730, JYK00_09385.
Cytidine => CMP. dUTP + Cytidine <=> dUDP + CMP (R02372). Catalysed by uridine kinase: udk, JYK00_07730, JYK00_09385.
CTP => dCTP. CTP + Formate <=> dCTP + CO2 + H2O (R11636, EC 1.1.98.6). Catalysed by ribonucleoside-triphosphate reductase (formate): JYK00_01710.
2',3'-Cyclic UMP => 3'-UMP. 2',3'-Cyclic UMP + H2O <=> 3'-UMP (R03538, EC 3.1.4.16). Catalysed by 2',3'-cyclic-nucleotide 2'-phosphodiesterase / 3'-nucleotidase: JYK00_00420.
3'-UMP => Uridine. 3'-UMP + H2O <=> Uridine + Orthophosphate (R01877, EC 3.1.3.6). Catalysed by 2',3'-cyclic-nucleotide 2'-phosphodiesterase / 3'-nucleotidase: JYK00_00420; 5'/3'-nucleotidase: surE.
2',3'-Cyclic CMP => 3'-CMP. 2',3'-Cyclic CMP + H2O <=> 3'-CMP (R03929, EC 3.1.4.16). Catalysed by 2',3'-cyclic-nucleotide 2'-phosphodiesterase / 3'-nucleotidase: JYK00_00420.
3'-CMP => Cytidine. 3'-CMP + H2O <=> Cytidine + Orthophosphate (R02370, EC 3.1.3.6). Catalysed by 2',3'-cyclic-nucleotide 2'-phosphodiesterase / 3'-nucleotidase: JYK00_00420; 5'/3'-nucleotidase: surE.

Modules complete in this genome
Pyrimidine ribonucleotide biosynthesis, UMP => UDP/UTP,CDP/CTP (M00052)
